Iron-sulfur cluster biosynthesis in Hypericibacter terrae

Class: Cofactor biosynthesis. Proteins placed by automatic annotation (unreviewed entries).

Member: cysteine desulfurase (EC 2.8.1.7). Genes: iscS (FRZ44_14850, A0A5J6MFH9)
  (sulfur carrier)-H + L-cysteine = (sulfur carrier)-SH + L-alanine [RHEA:43892]
